# Mien1
Organism: Mus musculus (translated from human by orthology)
Evidence: text mining, prediction, high-throughput screens or automatic expansion of pathway diagrams; not curated as such by hand
Identifier: Q9CQ86
Protein name: Migration and invasion enhancer 1

Text-mined or predicted regulation:
1. Transcription factors without a cited paper, each regulates transcription of Mien1: Ctcf [ENCODE-proximal, PAZAR, DoRothEA confidence D]; Ehf [ReMap, DoRothEA confidence D]; Elf1, Tcf4, Usf1 [ENCODE-proximal]; Esr1, Mitf, Tfap2c [PAZAR, DoRothEA confidence D]